C21-steroid hormone metabolism in Mola mola

Class: Lipid metabolism. Proteins placed by automatic annotation (unreviewed entries).

Member: cholesterol monooxygenase (side-chain-cleaving) (EC 1.14.15.6). Genes: ENSMMOG00000002953.1 (A0A3Q3VRE2)
  6 reduced [adrenodoxin] + cholesterol + 3 O2 + 6 H(+) = 4-methylpentanal + pregnenolone + 6 oxidized [adrenodoxin] + 4 H2O [RHEA:35739]
